Isopentenyl diphosphate biosynthesis via DXP pathway in Rodentibacter ratti

Class: Isoprenoid biosynthesis. Proteins placed by automatic annotation (unreviewed entries).

Sub-pathway: isopentenyl diphosphate from 1-deoxy-D-xylulose 5-phosphate
Step 1 of 6: 1-deoxy-D-xylulose-5-phosphate reductoisomerase (EC 1.1.1.267). Genes: dxr (BKG92_01560, A0A1V3L2J3)
  2-C-methyl-D-erythritol 4-phosphate + NADP(+) = 1-deoxy-D-xylulose 5-phosphate + NADPH + H(+) [RHEA:13717]
Step 2 of 6: 2-C-methyl-D-erythritol 4-phosphate cytidylyltransferase (EC 2.7.7.60). Genes: ispD (BKG92_06215, A0A1V3KY59)
  2-C-methyl-D-erythritol 4-phosphate + CTP + H(+) = 4-CDP-2-C-methyl-D-erythritol + diphosphate [RHEA:13429]
Step 3 of 6: 4-(cytidine 5'-diphospho)-2-C-methyl-D-erythritol kinase (EC 2.7.1.148). Genes: ispE (BKG92_01670, A0A1V3L2V6)
  4-CDP-2-C-methyl-D-erythritol + ATP = 4-CDP-2-C-methyl-D-erythritol 2-phosphate + ADP + H(+) [RHEA:18437]
Step 4 of 6: 2-C-methyl-D-erythritol 2,4-cyclodiphosphate synthase (EC 4.6.1.12). Genes: ispF (BKG92_06210, A0A1V3KY84)
  4-CDP-2-C-methyl-D-erythritol 2-phosphate = 2-C-methyl-D-erythritol 2,4-cyclic diphosphate + CMP [RHEA:23864]
Step 5 of 6: (E)-4-hydroxy-3-methylbut-2-enyl-diphosphate synthase (flavodoxin) (EC 1.17.7.3). Genes: ispG (BKG92_02640, A0A1V3L201)
  (2E)-4-hydroxy-3-methylbut-2-enyl diphosphate + oxidized [flavodoxin] + H2O + 2 H(+) = 2-C-methyl-D-erythritol 2,4-cyclic diphosphate + reduced [flavodoxin] [RHEA:43604]
Step 6 of 6: 4-hydroxy-3-methylbut-2-enyl diphosphate reductase (EC 1.17.7.4). Genes: ispH (BKG92_05400, A0A1V3KYS0)
  isopentenyl diphosphate + 2 oxidized [2Fe-2S]-[ferredoxin] + H2O = (2E)-4-hydroxy-3-methylbut-2-enyl diphosphate + 2 reduced [2Fe-2S]-[ferredoxin] + 2 H(+) [RHEA:24488]
  dimethylallyl diphosphate + 2 oxidized [2Fe-2S]-[ferredoxin] + H2O = (2E)-4-hydroxy-3-methylbut-2-enyl diphosphate + 2 reduced [2Fe-2S]-[ferredoxin] + 2 H(+) [RHEA:24825]
